Exchange and demand reactions in Pseudarthrobacter chlorophenolicus A6
Subsystem of EMBL GEMs Pseudarthrobacter chlorophenolicus A6, a genome-scale metabolic model of Pseudarthrobacter chlorophenolicus A6. It holds 162 reactions.

Boundary reactions, extracellular space, both ways: D-Glucose; H2O; H+; 2-Phosphoglycolate; L-Leucine; 3 Hydroxyphenylacetic acid; 3-Oxoadipate; L-alanine-D-glutamate-meso-2,6-diaminoheptanedioate; L-Alanine; Chloride; L-Arabinose; L Arabinitol; 4-Aminobutanoate; Acetoacetate; Acetaldehyde; Choline; N-Acetylneuraminate; Phosphate; R Acetoin; Acetyl-cystine-bimane; Ammonium; Adenine; 2-Oxoglutarate; L-Malate; D-Alanyl-D-alanine; L-Asparagine; L-Cysteine; D-Alanine; L-Glutamine; Glycine; L-Serine; L-Threonine; L-Arginine; Allantoin; Cys-Gly; Maltose; Amylose (n=300 repeat units, alpha-1,4-glc); N-Acetyl-D-glucosamine(anhydrous)N-Acetylmuramic acid; D Arabinose; Arbutin; L-Lysine; Ornithine; L-Aspartate; Potassium; L-Proline; Beta-Alanine; Cellobiose; Methanol; Alpha Methyl D glucoside; Beta Methylglucoside; Bimane; Butanesulfonate; Butyrate (n-C4:0); Benzoate; Calcium; Catechol; Citrate; Magnesium; Mn2+; Co2+; Zinc; Succinate; Oxalate; CO2; L-Carnitine; Cu2+; O2; L-Glutamate; Cytidine; Diacetyl; Decanoate (n-C10:0); 2-Dehydro-3-deoxy-D-gluconate; Deoxyribose; D-Serine; Deoxyuridine; Ethanolamine; Fe2+; D-Fructose; Fumarate; D-Galactose; Reduced glutathione; D-Gluconate; D Gluconate; D-Glucarate; D-Glucuronate; Beta-1,3/1,4-glucan (Barley, n=6, Glc beta1->3,4 Glc); Beta-1,3/1,4-glucan (Barley, n=4, Glc beta1->3,4 Glc); Glycerol 3-phosphate; D-Glyceraldehyde; Glycine betaine; Glycogen (n=1500 repeat units) (glc alpha 1,4/6 glc); Glycerol; Guanine; Hydrogen sulfide; 3-hydroxycinnamic acid; Hexanesulfonate; L-Histidine; 4-Hydroxyphenylacetate; 3-(3-hydroxy-phenyl)propionate; Hydroquinone; Hypoxanthine; Taurine; Isocitrate; Myo-Inositol; Alpha L Arabinan; Lactose; L-Lactate; Laminaribiose; D-Malate; Two linked disacharide pentapeptide murein units (uncrosslinked, middle of chain); Two disacharide linked murein units, pentapeptide crosslinked tetrapeptide (A2pm->D-ala) (middle of chain); Two disacharide linked murein units, pentapeptide corsslinked tripeptide (A2pm->A2pm) (middle of chain); Three linked disacharide pentapeptide murein units (uncrosslinked, middle of chain); Three disacharide linked murein units (pentapeptide crosslinked tetrapeptide (A2pm->D-ala) tetrapeptide corsslinked tetrapeptide (A2pm->D-ala)) (middle of chain); Melibiose; S-Methyl-L-methionine; D-Mannitol; Undecaprenyl-diphospho-N-acetylmuramoyl-(N-acetylglucosamine)-L-ala-D-glu-meso-2,6-diaminopimeloyl-D-ala-D-ala; Undecaprenyl diphosphate; NMN; Nitrite; UMP; N Ribosylnicotinamide C11H15N2O5; Nitric oxide; Oxaloacetate; Undecaprenyl diphosphate galactose-rhamnose-mannose-abequose-acetyl; Octanoate (n-C8:0); Orotate; Phenylacetic acid; (R)-Pantothenate; L-Prolinylglycine; Putrescine; Sulfate; Urate; Raffinose; Ribitol; Spermidine; Urea; D-Ribose; L-Rhamnose; Salmochelin-S4-Fe-III; Salmochelin-S4; D-Sorbitol; Shikimate; Sulfur; Sucrose; L-tartrate; Thymine; Thiosulfate; Uracil.
Boundary reactions, extracellular space, both ways: Xanthine; Xanthosine; Xylan (12 backbone units, 3 glcur side chain); Xylan (4 backbone units, 1 glcur side chain); Xylan (8 backbone units, 2 glcur side chain); Xylotriose; D-Xylose; Xylobiose; L-Xylulose.
Boundary reactions, cytosol, leaves the system: 4-Hydroxy-benzyl alcohol; Heme O; Siroheme.